MapMan bin: Protein modification > tyrosine sulfation > tyrosyl protein sulfotransferase
Species: Petunia axillaris
Database: MapMan bin assignment (PLAZA 5.0)
Identifier: 18.6.1
Parent bin: Protein modification > tyrosine sulfation

Genes assigned to this bin (2):
- Peaxi162Scf00034g00107
- Peaxi162Scf00270g00311
